# Protein export - Virgibacillus natechei
KEGG pathway vnt03060
Organism: Virgibacillus natechei (Prokaryotes > Bacteria > Bacilli > Virgibacillus)
Derived from the reference map by orthology, which does not show that the pathway is active here.
Only part of this genome's gene assignments is listed here.
Class: Genetic Information Processing > Folding, sorting and degradation

## Genes
- ffs (OLD84_00625): signal recognition particle 4.5S RNA [K01983]
- secA (OLD84_13250): preprotein translocase subunit SecA [K03070; EC 7.4.2.8]
- secE (OLD84_01310): preprotein translocase subunit SecE [K03073]
- secG (OLD84_12925): preprotein translocase subunit SecG [K03075]
- secY (OLD84_01485): preprotein translocase subunit SecY [K03076]
- lepB (OLD84_07170): signal peptidase I [K03100; EC 3.4.21.89]
- lepB (OLD84_08200): signal peptidase I [K03100; EC 3.4.21.89]
- lepB (OLD84_08935): signal peptidase I [K03100; EC 3.4.21.89]
- lspA (OLD84_08660): signal peptidase II [K03101; EC 3.4.23.36]
- ffh (OLD84_08900): signal recognition particle subunit SRP54 [K03106; EC 3.6.5.4]
- ftsY (OLD84_08890): fused signal recognition particle receptor [K03110]
- tatC (OLD84_09935): sec-independent protein translocase protein TatC [K03118]
- yajC (OLD84_11470): preprotein translocase subunit YajC [K03210]
- spoIIIJ (OLD84_19295): YidC/Oxa1 family membrane protein insertase [K03217]
- secDF (OLD84_11445): SecD/SecF fusion protein [K12257]
